Organism: Lolium perenne
Source: MapMan bin assignment (PLAZA 5.0)

Genes assigned to this bin (2):
- V3.Lp_chr1_0G11974
- V3.Lp_chr1_0G11978

MapMan bin: Solute transport > carrier-mediated transport > glycerate:glycolate transporter (PLGG1)
Identifier: 24.2.18
Parent bin: Solute transport > carrier-mediated transport
